Galactose metabolism in Yoonia vestfoldensis

Class: Carbohydrate metabolism. Proteins placed by automatic annotation (unreviewed entries).

Member: UDP-glucose 4-epimerase (EC 5.1.3.2). Genes: galE (LOKVESSMR4R_03826, A0A1Y0EI53)
  UDP-alpha-D-glucose = UDP-alpha-D-galactose [RHEA:22168]
